EMBL GEMs Isosphaera pallida ATCC 43644: Cofactor and Prosthetic Group Biosynthesis
Organism: Isosphaera pallida ATCC 43644
113 reactions and 94 genes.
The model file names no subsystems; reactions are grouped by the subsystem or pathway that their identifiers have in BiGG, VMH, KEGG or MetaCyc, so a group may be only a fragment of its pathway.

reaction | equation | compartment | EC | gene rule | PMID
4-amino-4-deoxychorismate synthase | Chorismate + L-Glutamine => 4-amino-4-deoxychorismate + L-Glutamate | cytosol | 2.6.1.85 | WP_013565508.1 and WP_013566276.1 | -
4-aminobenzoate synthase | 4-amino-4-deoxychorismate => 4-Aminobenzoate + H+ + Pyruvate | cytosol | 4.1.3.38 | WP_013565698.1 | -
Dihydropteroate synthase | 4-Aminobenzoate + 6-hydroxymethyl-dihydropterin pyrophosphate => Dihydropteroate + Diphosphate | cytosol | 2.5.1.15 | WP_013566406.1 | -
Dihydrofolate synthase | ATP + Dihydropteroate + L-Glutamate => ADP + 7,8-Dihydrofolate + H+ + Phosphate | cytosol | 6.3.2.17 | WP_013565139.1 | -
Dihydrofolate reductase | 7,8-Dihydrofolate + H+ + NADPH <=> NADP+ + 5,6,7,8-Tetrahydrofolate | cytosol | 1.5.1.3 | WP_013565442.1 | -
1-deoxy-D-xylulose 5-phosphate synthase | Glyceraldehyde 3-phosphate + H+ + Pyruvate => CO2 + 1-deoxy-D-xylulose 5-phosphate | cytosol | 2.2.1.7 | WP_013564655.1 | -
1-deoxy-D-xylulose reductoisomerase | 1-deoxy-D-xylulose 5-phosphate + H+ + NADPH => 2-C-methyl-D-erythritol 4-phosphate + NADP+ | cytosol | 1.1.1.267 | WP_013566043.1 | -
2-C-methyl-D-erythritol 4-phosphate cytidylyltransferase | 2-C-methyl-D-erythritol 4-phosphate + CTP + H+ => 4-(cytidine 5'-diphospho)-2-C-methyl-D-erythritol + Diphosphate | cytosol | 2.7.7.60 | WP_013565968.1 | -
4-(cytidine 5'-diphospho)-2-C-methyl-D-erythritol kinase | 4-(cytidine 5'-diphospho)-2-C-methyl-D-erythritol + ATP => 2-phospho-4-(cytidine 5'-diphospho)-2-C-methyl-D-erythritol + ADP + H+ | cytosol | 2.7.1.148 | WP_013566572.1 | -
2-C-methyl-D-erythritol 2,4-cyclodiphosphate synthase | 2-phospho-4-(cytidine 5'-diphospho)-2-C-methyl-D-erythritol => 2-C-methyl-D-erythritol 2,4-cyclodiphosphate + CMP | cytosol | 4.6.1.12 | WP_013566525.1 | -
2C-methyl-D-erythritol 2,4 cyclodiphosphate dehydratase | 2-C-methyl-D-erythritol 2,4-cyclodiphosphate + NADH => 1-hydroxy-2-methyl-2-(E)-butenyl 4-diphosphate + H2O + NAD+ | cytosol | - | WP_013565520.1 | -
1-hydroxy-2-methyl-2-(E)-butenyl 4-diphosphate reductase (dmpp) | H+ + 1-hydroxy-2-methyl-2-(E)-butenyl 4-diphosphate + NADH => Dimethylallyl diphosphate + H2O + NAD+ | cytosol | 1.17.1.2 | WP_013564058.1 or WP_013565142.1 | -
Dimethylallyltranstransferase | Dimethylallyl diphosphate + Isopentenyl diphosphate => Geranyl diphosphate + Diphosphate | cytosol | 2.5.1.1 | WP_013564440.1 or WP_013564656.1 or WP_044250971.1 | -
Geranyltranstransferase | Geranyl diphosphate + Isopentenyl diphosphate => Farnesyl diphosphate + Diphosphate | cytosol | 2.5.1.10 | WP_013564438.1 or WP_013564440.1 or WP_013564656.1 or WP_044250971.1 | -
Octaprenyl pyrophosphate synthase | Farnesyl diphosphate + 5 Isopentenyl diphosphate => All-trans-Octaprenyl diphosphate + 5 Diphosphate | cytosol | 2.5.1.90 | WP_044250971.1 | -
1,4-dihydroxy-2-naphthoate octaprenyltransferase | 1,4-Dihydroxy-2-naphthoate + H+ + All-trans-Octaprenyl diphosphate => 2-Demethylmenaquinol 8 + CO2 + Diphosphate | cytosol | 2.5.1.74 | WP_013564379.1 and WP_013564381.1 | -
S-adenosylmethione:2-demthylmenaquinole methyltransferase (menaquinone 8) | 2-Demethylmenaquinol 8 + S-Adenosyl-L-methionine => S-Adenosyl-L-homocysteine + H+ + Menaquinol 8 | cytosol | 2.1.1.163 | WP_013563201.1 or WP_013564035.1 or WP_013566024.1 | -
Undecaprenyl diphosphate synthase | Farnesyl diphosphate + 8 Isopentenyl diphosphate => 8 Diphosphate + Undecaprenyl diphosphate | cytosol | 2.5.1, 2.5.1.31, 2.5.1. | WP_013563847.1 | -
1-hydroxy-2-methyl-2-(E)-butenyl 4-diphosphate reductase (ipdp) | H+ + 1-hydroxy-2-methyl-2-(E)-butenyl 4-diphosphate + NADH => H2O + Isopentenyl diphosphate + NAD+ | cytosol | 1.17.1.2 | WP_013564058.1 or WP_013565142.1 | -
Pyridoxine 5'-phosphate synthase | 1-deoxy-D-xylulose 5-phosphate + NAD+ + O-Phospho-4-hydroxy-L-threonine => CO2 + H+ + 2 H2O + NADH + Pyridoxine 5'-phosphate + Phosphate | cytosol | - | WP_013564206.1 and WP_013565621.1 | -
Pyridoxine 5'-phosphate oxidase | O2 + Pyridoxine 5'-phosphate => Hydrogen peroxide + Pyridoxal 5'-phosphate | cytosol | 1.4.3.5 | WP_013563180.1 or WP_044251765.1 | -
D-alanine transaminase | D-Alanine + Pyridoxal 5'-phosphate => Pyridoxamine 5'-phosphate + Pyruvate | cytosol | - | WP_013565000.1 | -
Hypothetical enyme | H2O + Pyridoxamine 5'-phosphate => Phosphate + Pyridoxamine | cytosol | 3.1.3.74 | - | -
Pyridoxamine 5'-phosphate oxidase | H2O + O2 + Pyridoxamine 5'-phosphate => Hydrogen peroxide + Ammonium + Pyridoxal 5'-phosphate | cytosol | 1.4.3.5 | WP_013563180.1 or WP_044251765.1 | -
Alanine transaminase | L-Alanine + Pyridoxal 5'-phosphate => Pyridoxamine 5'-phosphate + Pyruvate | cytosol | - | WP_013565000.1 | -
Pyridoxal 5-phosphate phosphatase | H2O + Pyridoxal 5'-phosphate => Phosphate + Pyridoxal | cytosol | 3.1.3.74 | WP_013564834.1 | -
Pyridoxal kinase | ATP + Pyridoxal => ADP + H+ + Pyridoxal 5'-phosphate | cytosol | 2.7.1.35 | - | -
Pyridoxine 5-phosphate phosphatase | H2O + Pyridoxine 5'-phosphate => Phosphate + Pyridoxine | cytosol | 3.1.3.74 | WP_013564834.1 | -
Thiazole phosphate synthesis | ATP + L-Cysteine + 1-deoxy-D-xylulose 5-phosphate + L-Tyrosine => 4-Methyl-5-(2-phosphoethyl)-thiazole + L-Alanine + AMP + CO2 + H+ + H2O + Diphosphate + 4-Hydroxy-benzyl alcohol | cytosol | - | WP_013566528.1 | -
Thiamine-phosphate diphosphorylase | 2-Methyl-4-amino-5-hydroxymethylpyrimidine diphosphate + 4-Methyl-5-(2-phosphoethyl)-thiazole + H+ => Diphosphate + Thiamin monophosphate | cytosol | 2.5.1.3 | WP_013564895.1 or WP_013565754.1 | -
Thiamine-phosphate kinase | ATP + Thiamin monophosphate => ADP + Thiamine diphosphate | cytosol | 2.7.4.16 | WP_013564313.1 | -
Thiamin pyrophosphatase | H2O + Thiamine diphosphate => H+ + Phosphate + Thiamin monophosphate | cytosol | 3.6.1.15 | WP_013562891.1 | -
Thiazole phosphate synthesis | ATP + Dehydroglycine + 1-deoxy-D-xylulose 5-phosphate + H+ + IscS with bound sulfur + NADPH => 4-Methyl-5-(2-phosphoethyl)-thiazole + AMP + CO2 + 2 H2O + IscS sulfur acceptor protein + NADP+ + Diphosphate | cytosol | - | - | -
ISC Cysteine desulfuration | L-Cysteine + IscS sulfur acceptor protein => L-Alanine + IscS with bound sulfur | cytosol | - | WP_013563694.1 or WP_013564999.1 | -
ISC [2Fe-2S] regeneration | [2Fe-1S] desulfurated iron-sulfur cluster + IscS with bound sulfur + IscU scaffold protein => 4 H+ + IscS sulfur acceptor protein + IscU with bound [2Fe-2S] cluster | cytosol | - | (WP_013563694.1 and WP_081458989.1) or (WP_013564999.1 and WP_081458989.1) | -
ISC [2Fe-2S] Synthesis II | FADH2 + 2 Fe2+ + 2 IscS with bound sulfur + IscU with bound [2Fe-2S] cluster => FAD + 6 H+ + 2 IscS sulfur acceptor protein + IscU with two bound [2Fe-2S] clusters | cytosol | - | WP_013564999.1 and WP_081458989.1 | -
ISC [4Fe-4S] Reduction | FADH2 + 2 H+ + IscU with two bound [2Fe-2S] clusters => FAD + IscU with bound [4Fe-4S] cluster | cytosol | - | WP_081458989.1 or (WP_013564999.1 and WP_081458989.1) | -
ISC [4Fe-4S] Transfer | 4 H+ + IscU with bound [4Fe-4S] cluster => [4Fe-4S] iron-sulfur cluster + IscU scaffold protein | cytosol | - | (WP_013564999.1 and WP_081458989.1) or (WP_013566507.1 and WP_081458989.1) | -
Lipoate synthase | [4Fe-4S] iron-sulfur cluster + 2 S-Adenosyl-L-methionine + H+ + NAD+ + Octanoate (protein bound) => [2Fe-2S] iron-sulfur cluster + 2 5'-Deoxyadenosine + 2 Fe2+ + Lipoate (protein bound) + 2 L-Methionine + NADH | cytosol | - | WP_013564228.1 | -
Biotin synthase | [2Fe-2S] iron-sulfur cluster + S-Adenosyl-L-methionine + Dethiobiotin => [2Fe-1S] desulfurated iron-sulfur cluster + Biotin + 5'-Deoxyadenosine + H+ + L-Methionine | cytosol | - | WP_013564004.1 | -
Biotin synthase | Dethiobiotin + 2 Sulfur <=> Biotin + Hydrogen sulfide | cytosol | 2.8.1.6 | - | -
5'-deoxyadenosine nuclosidase | 5'-Deoxyadenosine + H2O => 5'-deoxyribose + Adenine | cytosol | - | WP_013565149.1 | -
Ferrochelatase | Fe2+ + Protoporphyrin => 2 H+ + Protoheme | cytosol | 4.99.1.1 | WP_013564096.1 | -
ISC [2Fe-2S] Transfer | 4 H+ + IscU with bound [2Fe-2S] cluster => [2Fe-2S] iron-sulfur cluster + IscU scaffold protein | cytosol | - | (WP_013564999.1 and WP_081458989.1) or (WP_013566507.1 and WP_081458989.1) | -
Glutamyl-tRNA synthetase | ATP + L-Glutamate + TRNA (Glu) => AMP + L-Glutamyl-tRNA(Glu) + Diphosphate | cytosol | 6.1.1.24 | WP_013565365.1 | -
Glutamyl-tRNA reductase | L-Glutamyl-tRNA(Glu) + H+ + NADPH => L-Glutamate 1-semialdehyde + NADP+ + TRNA (Glu) | cytosol | 1.2.1.70 | WP_013566392.1 | -
Glutamate-1-semialdehyde aminotransferase | L-Glutamate 1-semialdehyde <=> 5-Amino-4-oxopentanoate | cytosol | 5.4.3.8 | WP_013565769.1 | -
Porphobilinogen synthase | 2 5-Amino-4-oxopentanoate => H+ + 2 H2O + Porphobilinogen | cytosol | 4.2.1.24 | WP_013564891.1 | -
Hydroxymethylbilane synthase | H2O + 4 Porphobilinogen => Hydroxymethylbilane + 4 Ammonium | cytosol | 4.3.1.8 | WP_013563083.1 | -
Uroporphyrinogen-III synthase | Hydroxymethylbilane => H2O + Uroporphyrinogen III | cytosol | 4.2.1.75 | WP_013566150.1 | -
Uroporphyrinogen decarboxylase (uroporphyrinogen III) | 4 H+ + Uroporphyrinogen III => 4 CO2 + Coproporphyrinogen III | cytosol | 4.1.1.37 | WP_013564978.1 | -
Coproporphyrinogen oxidase (O2 required) | Coproporphyrinogen III + 2 H+ + O2 => 2 CO2 + 2 H2O + Protoporphyrinogen IX | cytosol | 1.3.3.3 | WP_013565234.1 | -
Protoporphyrinogen oxidase (aerobic) | 1.5 O2 + Protoporphyrinogen IX => 3 H2O + Protoporphyrin | cytosol | 1.3.3.4 | WP_013563461.1 | -
O-Phospho-4-hydroxy-L-threonine:2-oxoglutarate aminotransferase | L-Glutamate + 2-Oxo-3-hydroxy-4-phosphobutanoate <=> 2-Oxoglutarate + O-Phospho-4-hydroxy-L-threonine | cytosol | 2.6.1.52 | - | -
S-adenosylmethione:2-demethylmenaquinone methyltransferase | 2-Demethylmenaquinone 8 + S-Adenosyl-L-methionine => S-Adenosyl-L-homocysteine + H+ + Menaquinone 8 | cytosol | - | WP_013564035.1 | -
L-aspartate oxidase | L-Aspartate + Menaquinone 8 => H+ + Iminoaspartate + Menaquinol 8 | cytosol | - | WP_013566021.1 | -
Quinolinate synthase | Dihydroxyacetone phosphate + Iminoaspartate => 2 H2O + Phosphate + Quinolinate | cytosol | 2.5.1.72 | WP_013565574.1 | -
Nicotinate-nucleotide diphosphorylase (carboxylating) | 2 H+ + 5-Phospho-alpha-D-ribose 1-diphosphate + Quinolinate => CO2 + Nicotinate D-ribonucleotide + Diphosphate | cytosol | 2.4.2.19 | WP_013565638.1 | -
4-amino-2-methyl-5-phosphomethylpyrimidine synthetase | 5-amino-1-(5-phospho-D-ribosyl)imidazole + H2O + NAD+ => 4-Amino-2-methyl-5-phosphomethylpyrimidine + 2 Formate + 3 H+ + NADH | cytosol | - | WP_044253559.1 | -
Phosphomethylpyrimidine kinase | 4-Amino-2-methyl-5-phosphomethylpyrimidine + ATP => 2-Methyl-4-amino-5-hydroxymethylpyrimidine diphosphate + ADP | cytosol | 2.7.4.7 | WP_013564895.1 | -
2-Methyl-4-amino-5-hydroxymethylpyrimidine diphosphatase | 2-Methyl-4-amino-5-hydroxymethylpyrimidine diphosphate + H2O => 4-Amino-2-methyl-5-phosphomethylpyrimidine + H+ + Phosphate | cytosol | - | WP_013562891.1 | -
Aspartate 1-decarboxylase | L-Aspartate + H+ => Beta-Alanine + CO2 | cytosol | 4.1.1.15 | WP_013563763.1 | -
Pantothenate synthase | Beta-Alanine + ATP + (R)-Pantoate => AMP + H+ + (R)-Pantothenate + Diphosphate | cytosol | 6.3.2.1 | WP_081458917.1 | -
Pantothenate kinase | ATP + (R)-Pantothenate => D-4'-Phosphopantothenate + ADP + H+ | cytosol | 2.7.1.33 | WP_013564561.1 | -
Phosphopantothenate-cysteine ligase | D-4'-Phosphopantothenate + CTP + L-Cysteine => N-((R)-4-Phosphopantothenoyl)-L-cysteine + CMP + H+ + Diphosphate | cytosol | 6.3.2.5 | WP_013566039.1 | -
Phosphopantothenoylcysteine decarboxylase | N-((R)-4-Phosphopantothenoyl)-L-cysteine + H+ => CO2 + Pantetheine 4'-phosphate | cytosol | 4.1.1.36 | WP_013566039.1 or WP_081459123.1 | -
Pantetheine-phosphate adenylyltransferase | ATP + H+ + Pantetheine 4'-phosphate => Dephospho-CoA + Diphosphate | cytosol | 2.7.7.3 | WP_013564664.1 | -
Dephospho-CoA kinase | ATP + Dephospho-CoA => ADP + CoA + H+ | cytosol | 2.7.1.24 | WP_081459037.1 | -
L-aspartate oxidase | L-Aspartate + Ubiquinone-8 => H+ + Iminoaspartate + Ubiquinol-8 | cytosol | - | WP_013566021.1 | -
L-aspartate oxidase | L-Aspartate + Fumarate => H+ + Iminoaspartate + Succinate | cytosol | 1.5.99 | WP_013566021.1 | -
L-aspartate oxidase | L-Aspartate + O2 => H+ + Hydrogen peroxide + Iminoaspartate | cytosol | 1.4.3.16 | WP_013566021.1 | -
Biotin synthase (ala-L producing) | L-Cysteine + Dethiobiotin => L-Alanine + Biotin + 2 H+ | cytosol | - | WP_013564004.1 | -
Biotin synthase | S-Adenosyl-L-methionine + Dethiobiotin + Sulfur => Biotin + 5'-Deoxyadenosine + H+ + L-Methionine | cytosol | 2.8.1.6 | WP_013564004.1 | -
3,4-Dihydroxy-2-butanone-4-phosphate synthase | D-Ribulose 5-phosphate => 3,4-dihydroxy-2-butanone 4-phosphate + Formate + H+ | cytosol | 4.1.99.12 | WP_013564760.1 | -
Riboflavin synthase | 4-(1-D-Ribitylamino)-5-aminouracil + 3,4-dihydroxy-2-butanone 4-phosphate => 6,7-Dimethyl-8-(1-D-ribityl)lumazine + 2 H2O + Phosphate | cytosol | 2.5.1.78 | WP_013565342.1 or (WP_013564452.1 and WP_013565342.1) | -
Riboflavin synthase | 2 6,7-Dimethyl-8-(1-D-ribityl)lumazine => 4-(1-D-Ribitylamino)-5-aminouracil + Riboflavin | cytosol | 2.5.1.9 | WP_013565342.1 or (WP_013564452.1 and WP_013565342.1) | -
Riboflavin kinase | ATP + Riboflavin => ADP + FMN + H+ | cytosol | 2.7.1.26 | WP_013563947.1 | -
FMN adenylyltransferase | ATP + FMN + H+ => FAD + Diphosphate | cytosol | 2.7.7.2 | WP_013563947.1 | -
FMN reductase | FMN + H+ + NADH => Reduced FMN + NAD+ | cytosol | 1.5.1.42 | WP_013565373.1 | -
FMN reductase | FMN + H+ + NADPH => Reduced FMN + NADP+ | cytosol | 1.5.1.39 | WP_013565373.1 | -
Erythrose 4-phosphate dehydrogenase | D-Erythrose 4-phosphate + H2O + NAD+ <=> 4-Phospho-D-erythronate + 2 H+ + NADH | cytosol | 1.2.1.72 | WP_013566364.1 | -
Erythronate 4-phosphate (4per) dehydrogenase | 4-Phospho-D-erythronate + NAD+ <=> H+ + NADH + 2-Oxo-3-hydroxy-4-phosphobutanoate | cytosol | 1.1.1.290 | WP_081458871.1 | -
GDP diphosphokinase | ATP + GDP => AMP + H+ + Guanosine 3',5'-bis(diphosphate) | cytosol | 2.7.6.5 | WP_052298701.1 | -
Guanosine-3',5'-bis(diphosphate) 3'-diphosphatase | H2O + Guanosine 3',5'-bis(diphosphate) => GDP + Diphosphate | cytosol | 3.1.7.2 | WP_052298701.1 | -
Glutathione oxidoreductase | Oxidized glutathione + H+ + NADPH <=> 2 Reduced glutathione + NADP+ | cytosol | 1.8.1.7 | WP_013563194.1 | -
Glutathione hydralase (periplasmic) | Reduced glutathione + H2O => Cys-Gly + L-Glutamate | periplasm | 3.4.19, 3.4.19.13 | WP_013563190.1 | -
GTP cyclohydrolase I | GTP + H2O => 2-Amino-4-hydroxy-6-(erythro-1,2,3-trihydroxypropyl)dihydropteridine triphosphate + Formate + H+ | cytosol | 3.5.4.16 | WP_013564345.1 or WP_013565956.1 | -
Dihydroneopterin triphosphate pyrophosphatase | 2-Amino-4-hydroxy-6-(erythro-1,2,3-trihydroxypropyl)dihydropteridine triphosphate + H2O => Dihydroneopterin monophosphate + H+ + Diphosphate | cytosol | 3.6.1.67 | WP_013563283.1 or WP_013564554.1 or WP_013565101.1 or WP_013566143.1 or WP_052298931.1 | -
Dihydroneopterin monophosphate dephosphorylase | Dihydroneopterin monophosphate + H2O => Dihydroneopterin + Phosphate | cytosol | 3.6.1.- | WP_013563283.1 or WP_013565101.1 or WP_013566143.1 | -
Dihydroneopterin aldolase reversible | Dihydroneopterin <=> 6-hydroxymethyl dihydropterin + Glycolaldehyde | cytosol | 4.1.2.25 | - | -
6-hydroxymethyl-dihydropterin pyrophosphokinase | 6-hydroxymethyl dihydropterin + ATP => 6-hydroxymethyl-dihydropterin pyrophosphate + AMP + H+ | cytosol | 2.7.6.3 | WP_013564494.1 | -
GTP cyclohydrolase II (25drapp) | GTP + 3 H2O => 2,5-Diamino-6-(ribosylamino)-4-(3H)-pyrimidinone 5'-phosphate + Formate + 2 H+ + Diphosphate | cytosol | 3.5.4.25 | WP_013564760.1 | -
Diaminohydroxyphosphoribosylaminopryrimidine deaminase (25drapp) | 2,5-Diamino-6-(ribosylamino)-4-(3H)-pyrimidinone 5'-phosphate + H+ + H2O => 5-Amino-6-(5'-phosphoribosylamino)uracil + Ammonium | cytosol | 3.5.4.26 | WP_081458910.1 | -
5-amino-6-(5-phosphoribosylamino)uracil reductase | 5-Amino-6-(5'-phosphoribosylamino)uracil + H+ + NADPH => 5-Amino-6-(5'-phosphoribitylamino)uracil + NADP+ | cytosol | 1.1.1.193 | WP_081458910.1 | -
Pyrimidine phosphatase | 5-Amino-6-(5'-phosphoribitylamino)uracil + H2O => 4-(1-D-Ribitylamino)-5-aminouracil + Phosphate | cytosol | 3.1.3.- | - | -
GTP diphosphokinase | ATP + GTP => AMP + Guanosine 3'-diphosphate 5'-triphosphate + H+ | cytosol | 2.7.6.5 | WP_052298701.1 | -
Guanosine 3'-diphosphate 5'-triphosphate 3'-diphosphatase | Guanosine 3'-diphosphate 5'-triphosphate + H2O => GTP + Diphosphate | cytosol | 3.1.7.2 | WP_052298701.1 | -
Hydroxymethylpyrimidine kinase (ATP) | 4-Amino-5-hydroxymethyl-2-methylpyrimidine + ATP => 4-Amino-2-methyl-5-phosphomethylpyrimidine + ADP + H+ | cytosol | 2.7.1.49 | WP_013564895.1 | -
Isochorismate synthase | Chorismate <=> Isochorismate | cytosol | 5.4.4.2 | - | -
Lipoyl(octanoyl) transferase | H+ + Octanoyl-ACP (n-C8:0ACP) => Acyl carrier protein + Octanoate (protein bound) | cytosol | - | WP_013564227.1 | -
3-methyl-2-oxobutanoate hydroxymethyltransferase | 3-Methyl-2-oxobutanoate + H2O + 5,10-Methylenetetrahydrofolate => 2-Dehydropantoate + 5,6,7,8-Tetrahydrofolate | cytosol | 2.1.2.11 | WP_013564735.1 | -
2-dehydropantoate 2-reductase | 2-Dehydropantoate + H+ + NADPH => NADP+ + (R)-Pantoate | cytosol | 1.1.1.169 | WP_013563169.1 | -
NAD diphosphatase | H2O + NAD+ => AMP + 2 H+ + NMN | cytosol | 3.6.1.9 | WP_013562891.1 or WP_013564037.1 | -
Nicotinamide-nucleotide adenylyltransferase | ATP + H+ + NMN => NAD+ + Diphosphate | cytosol | 2.7.7.18 | WP_013565553.1 | -
NAD kinase | ATP + NAD+ => ADP + H+ + NADP+ | cytosol | 2.7.1.23 | WP_013564654.1 | -
NAD synthase (nh3) | ATP + Deamino-NAD+ + Ammonium => AMP + H+ + NAD+ + Diphosphate | cytosol | 6.3.1.5 | WP_013564316.1 | -
Nicotinamidase | H2O + Nicotinamide => Nicotinate + Ammonium | cytosol | 3.5.1.19 | WP_081459013.1 | -
Octanoate non-lipoylated apo domain ligase | ATP + H+ + Octanoate (n-C8:0) => AMP + Octanoate (protein bound) + Diphosphate | cytosol | - | WP_013566136.1 | -
O-succinylbenzoate-CoA synthase | 2-Succinyl-6-hydroxy-2,4-cyclohexadiene-1-carboxylate => H2O + O-Succinylbenzoate | cytosol | 4.2.1.113 | WP_013564169.1 | -
O-succinylbenzoate-CoA ligase | ATP + CoA + O-Succinylbenzoate => AMP + Diphosphate + O-Succinylbenzoyl-CoA | cytosol | 6.2.1.26 | WP_081458927.1 | -
1,4-dihydroxy-2-napthoyl-CoA synthase | H+ + O-Succinylbenzoyl-CoA => 1,4-dihydroxy-2-napthoyl-CoA + H2O | cytosol | - | - | -
1,4-dihydroxy-2-napthoyl-CoA thioesterase | 1,4-dihydroxy-2-napthoyl-CoA + H2O => CoA + 1,4-Dihydroxy-2-naphthoate + H+ | cytosol | - | WP_013566479.1 | -
Tyrosine lyase | S-Adenosyl-L-methionine + NADPH + L-Tyrosine => P-Cresol + 5'-Deoxyadenosine + Dehydroglycine + H+ + L-Methionine + NADP+ | cytosol | 4.1.99.19 | WP_013566528.1 | -